Alanine, aspartate and glutamate metabolism - Drosophila navojoa
KEGG pathway dnv00250
Organism: Drosophila navojoa (Eukaryotes > Animals > Insects > Diptera)
Projected from a reference pathway through KEGG orthologs, so not all of it need apply to this organism.
Class: Metabolism > Amino acid metabolism

GABA (gamma-Aminobutyrate) shunt (module M00027, complete in this genome)
1. L-Glutamate => 4-Aminobutanoate. L-Glutamate <=> 4-Aminobutanoate + CO2 (R00261, EC 4.1.1.15). Catalysed by glutamate decarboxylase: Gad1 (108651400).
2. 4-Aminobutanoate <=> Succinate semialdehyde. 4-Aminobutanoate + 2-Oxoglutarate <=> Succinate semialdehyde + L-Glutamate (R01648, EC 2.6.1.19). Catalysed by 4-aminobutyrate aminotransferase / (S)-3-amino-2-methylpropionate transaminase: Gabat (108657784).
3. Succinate semialdehyde => Succinate. Succinate semialdehyde + NAD+ + H2O <=> Succinate + NADH + H+ (R00713, EC 1.2.1.24). Catalysed by succinate-semialdehyde dehydrogenase: Ssadh (108660324).

Further reactions
* L-Glutamate <=> Ammonia + 2-Oxoglutarate. L-Glutamate + NAD+ + H2O <=> 2-Oxoglutarate + Ammonia + NADH + H+ (R00243, EC 1.4.1.3). Catalysed by glutamate dehydrogenase (NAD(P)+): Gdh (115561927), 115562446, 115562447.
* L-Glutamine + 2-Oxoglutarate => L-Glutamate. 2 L-Glutamate + NAD+ <=> L-Glutamine + 2-Oxoglutarate + NADH + H+ (R00093, EC 1.4.1.14). Catalysed by glutamate synthase (NADH): 108650790.
* L-Glutamate <=> Ammonia + 2-Oxoglutarate. L-Glutamate + NADP+ + H2O <=> 2-Oxoglutarate + Ammonia + NADPH + H+ (R00248, EC 1.4.1.3). Catalysed by glutamate dehydrogenase (NAD(P)+): Gdh, 115562446, 115562447.
* L-Glutamate => L-Glutamine. ATP + L-Glutamate + Ammonia <=> ADP + Orthophosphate + L-Glutamine (R00253, EC 6.3.1.2). Catalysed by glutamine synthetase: Gs1 (108649943), Gs2 (115565161).
* L-Glutamine => Ammonia + L-Glutamate. L-Glutamine + H2O <=> L-Glutamate + Ammonia (R00256, EC 3.5.1.2, 6.3.5.5). Catalysed by glutaminase: GLS (108654080); carbamoyl-phosphate synthase / aspartate carbamoyltransferase / dihydroorotase: 115565029.
* L-Glutamine => Carbamoyl phosphate. 2 ATP + L-Glutamine + HCO3- + H2O <=> 2 ADP + Orthophosphate + L-Glutamate + Carbamoyl phosphate (R00575, EC 6.3.5.5). Catalysed by carbamoyl-phosphate synthase / aspartate carbamoyltransferase / dihydroorotase: 115565029.
* 2-Oxoglutaramate => 2-Oxoglutarate. 2-Oxoglutaramate + H2O <=> 2-Oxoglutarate + Ammonia (R00269, EC 3.5.1.3). Catalysed by omega-amidase: 108649144, 115563551.
* L-Glutamine => D-Glucosamine 6-phosphate. L-Glutamine + D-Fructose 6-phosphate <=> L-Glutamate + D-Glucosamine 6-phosphate (R00768, EC 2.6.1.16). Catalysed by glutamine---fructose-6-phosphate transaminase (isomerizing): Gfat2 (108659115), Gfat1 (115563830).
* L-Glutamine => 5-Phosphoribosylamine. 5-Phosphoribosylamine + Diphosphate + L-Glutamate <=> L-Glutamine + 5-Phospho-alpha-D-ribose 1-diphosphate + H2O (R01072, EC 2.4.2.14). Catalysed by amidophosphoribosyltransferase: Prat (108648994), Prat2 (108650415).
* (S)-1-Pyrroline-5-carboxylate <=> L-Glutamate. (S)-1-Pyrroline-5-carboxylate + NAD+ + 2 H2O <=> L-Glutamate + NADH + H+ (R00707, EC 1.2.1.88). Catalysed by 1-pyrroline-5-carboxylate dehydrogenase: P5CDh2 (108656459), P5CDh1 (108651206).
* (S)-1-Pyrroline-5-carboxylate <=> L-Glutamate. (S)-1-Pyrroline-5-carboxylate + NADP+ + 2 H2O <=> L-Glutamate + NADPH + H+ (R00708, EC 1.2.1.88). Catalysed by 1-pyrroline-5-carboxylate dehydrogenase: P5CDh2, P5CDh1.
* L-Alanine <=> Pyruvate. L-Alanine + 2-Oxoglutarate <=> Pyruvate + L-Glutamate (R00258, EC 2.6.1.2). Catalysed by alanine transaminase: 108656383.
* L-Alanine => Pyruvate. L-Alanine + Glyoxylate <=> Pyruvate + Glycine (R00369, EC 2.6.1.44). Catalysed by alanine-glyoxylate transaminase / (R)-3-amino-2-methylpropionate-pyruvate transaminase: 115563732; alanine-glyoxylate transaminase / serine-glyoxylate transaminase / serine-pyruvate transaminase: Agxt (108656215).
* 2-Oxosuccinamate => Oxaloacetate. 2-Oxosuccinamate + H2O <=> Oxaloacetate + Ammonia (R00348, EC 3.5.1.3). Catalysed by omega-amidase: 108649144, 115563551.
* L-Aspartate <=> Oxaloacetate. L-Aspartate + 2-Oxoglutarate <=> Oxaloacetate + L-Glutamate (R00355, EC 2.6.1.1). Catalysed by aspartate aminotransferase, cytoplasmic: 108650525, 108650239, Got1 (108652949); aspartate aminotransferase, mitochondrial: Got2 (108649843).
* D-Aspartate => Oxaloacetate. D-Aspartate + H2O + Oxygen <=> Oxaloacetate + Ammonia + Hydrogen peroxide (R00359, EC 1.4.3.1). Catalysed by D-aspartate oxidase: Daao1 (108654433).
* L-Asparagine => L-Aspartate. L-Asparagine + H2O <=> L-Aspartate + Ammonia (R00485, EC 3.5.1.1). Catalysed by L-asparaginase / beta-aspartyl-peptidase: 108656137, 115563066.
* L-Aspartate <=> L-Asparagine. ATP + L-Aspartate + L-Glutamine + H2O <=> AMP + Diphosphate + L-Asparagine + L-Glutamate (R00578, EC 6.3.5.4). Catalysed by asparagine synthase (glutamine-hydrolysing): 108650162, 115563450.
* L-Aspartate => N6-(1,2-Dicarboxyethyl)-AMP. GTP + IMP + L-Aspartate <=> GDP + Orthophosphate + N6-(1,2-Dicarboxyethyl)-AMP (R01135, EC 6.3.4.4). Catalysed by adenylosuccinate synthase: Adss (108655156).
* N6-(1,2-Dicarboxyethyl)-AMP => Fumarate. N6-(1,2-Dicarboxyethyl)-AMP <=> Fumarate + AMP (R01083, EC 4.3.2.2). Catalysed by adenylosuccinate lyase: Adsl (108652347).
* L-Aspartate => N-Carbamoyl-L-aspartate. Carbamoyl phosphate + L-Aspartate <=> Orthophosphate + N-Carbamoyl-L-aspartate (R01397, EC 2.1.3.2). Catalysed by carbamoyl-phosphate synthase / aspartate carbamoyltransferase / dihydroorotase: 115565029.
* L-Aspartate => N-(L-Arginino)succinate. ATP + L-Citrulline + L-Aspartate <=> AMP + Diphosphate + N-(L-Arginino)succinate (R01954, EC 6.3.4.5). Catalysed by argininosuccinate synthase: Ass (108649039).
* N-(L-Arginino)succinate => Fumarate. N-(L-Arginino)succinate <=> Fumarate + L-Arginine (R01086, EC 4.3.2.1). Catalysed by argininosuccinate lyase: Argl (115562779).

Compounds on the reference map, across all species
Ammonia; Pyruvate; L-Glutamate; 2-Oxoglutarate; Oxaloacetate; L-Alanine; Succinate; L-Aspartate; L-Glutamine; Fumarate; L-Asparagine; Citrate; Carbamoyl phosphate; Succinate semialdehyde; 4-Aminobutanoate; D-Glucosamine 6-phosphate; D-Aspartate; N-Carbamoyl-L-aspartate; 2-Oxoglutaramate; N-Acetyl-L-aspartate; 2-Oxosuccinamate; 5-Phosphoribosylamine; N-(L-Arginino)succinate; N6-(1,2-Dicarboxyethyl)-AMP; (S)-1-Pyrroline-5-carboxylate; N-Acetylaspartylglutamate; beta-Citryl-L-glutamate; N-Acetylaspartylglutamylglutamate

Modules complete in this genome
* GABA (gamma-Aminobutyrate) shunt (M00027)

Related pathways
* Glycolysis / Gluconeogenesis; Citrate cycle (TCA cycle); Arginine biosynthesis; Purine metabolism; Pyrimidine metabolism; Glycine, serine and threonine metabolism; Arginine and proline metabolism; Histidine metabolism; beta-Alanine metabolism; D-Amino acid metabolism; Glutathione metabolism; Amino sugar and nucleotide sugar metabolism; Pyruvate metabolism; Glyoxylate and dicarboxylate metabolism; Butanoate metabolism; Nicotinate and nicotinamide metabolism; Pantothenate and CoA biosynthesis; Porphyrin metabolism; Nitrogen metabolism
